Organism: Homo sapiens

Predicted complexes listed under this subunit:
- [this subunit], RCAN1 [hu.MAP3]
- ALDH9A1, [this subunit], CCDC25, FRAT1, EFHD2 [hu.MAP2]

Subunit: GSK3A